Adenosylcobalamin biosynthesis in Tepidibacter thalassicus DSM 15285

Class: Cofactor biosynthesis. Proteins placed by automatic annotation (unreviewed entries).

Sub-pathway: cob(II)yrinate a,c-diamide from sirohydrochlorin (anaerobic route)
Step 6 of 10: cobalt-precorrin-5B (C(1))-methyltransferase (EC 2.1.1.195). Genes: cbiD (SAMN02744040_01869, A0A1M5SR31)
  Co-precorrin-5B + S-adenosyl-L-methionine = Co-precorrin-6A + S-adenosyl-L-homocysteine [RHEA:26285]
Step 10 of 10: cobyrinate a,c-diamide synthase (glutamine-hydrolyzing) (EC 6.3.5.11). Genes: cbiA (SAMN02744040_01874, A0A1M5SRG1)
  cob(II)yrinate + 2 L-glutamine + 2 ATP + 2 H2O = cob(II)yrinate a,c diamide + 2 L-glutamate + 2 ADP + 2 phosphate + 2 H(+) [RHEA:26289]

Sub-pathway: adenosylcobalamin from cob(II)yrinate a,c-diamide
Step 5 of 7: adenosylcobinamide-phosphate guanylyltransferase (EC 2.7.7.62); adenosylcobinamide kinase (EC 2.7.1.156). Genes: SAMN02744040_01469 (A0A1M5RQM2)
  adenosylcob(III)inamide phosphate + GTP + H(+) = adenosylcob(III)inamide-GDP + diphosphate [RHEA:22712]
  adenosylcob(III)inamide + GTP = adenosylcob(III)inamide phosphate + GDP + H(+) [RHEA:15765]
  adenosylcob(III)inamide + ATP = adenosylcob(III)inamide phosphate + ADP + H(+) [RHEA:15769]
Step 7 of 7: adenosylcobinamide-GDP ribazoletransferase (EC 2.7.8.26). Genes: cobS (SAMN02744040_01470, A0A1M5RQW2)
  alpha-ribazole 5'-phosphate + adenosylcob(III)inamide-GDP = adenosylcob(III)alamin 5'-phosphate + GMP + H(+) [RHEA:23560]
  alpha-ribazole + adenosylcob(III)inamide-GDP = adenosylcob(III)alamin + GMP + H(+) [RHEA:16049]

Not placed at a step:
Other members. Genes: SAMN02744040_01852 (A0A1M5SPG8), SAMN02744040_01867 (A0A1M5SQV2), SAMN02744040_01864 (A0A1M5SQV6), SAMN02744040_01863 (A0A1M5SQX1), SAMN02744040_01866 (A0A1M5SR27), SAMN02744040_01868 (A0A1M5SRC7), SAMN02744040_01870 (A0A1M5SRD8), cobD (SAMN02744040_01873, A0A1M5SRE6), cobQ (SAMN02744040_02081, A0A1M5T9E5)
